# Solyc06g009710.2 targets

Organism: Solanum lycopersicum
Source: PlantRegMap
Method: promoter motif matches that lie in conserved elements or pass the FunTFBS conservation filter

Targets with a functional binding site (FunTFBS) (8):
Solyc12g014130.1, Solyc11g070090.1, Solyc01g007400.1, Solyc07g043240.2, Solyc03g007640.1, Solyc01g007410.2, F3'5'H, Solyc06g072780.1

Targets with a motif in a conserved element (87):
Solyc06g082220.2 Solyc11g013300.1 Solyc01g096670.2 Solyc10g049720.1 Solyc02g067490.2 Solyc07g041440.1 Solyc09g015340.1 H1 Solyc01g091400.2 Solyc01g100660.2 Solyc00g007190.2 Solyc08g081370.1 Solyc02g011910.1 Solyc09g005370.1 Solyc02g065170.2 Solyc09g011780.2 Solyc08g065770.1 Solyc04g054750.1 Solyc04g009610.2 Solyc06g076110.1 Solyc02g084260.1 Solyc07g006620.2 Solyc11g044620.1 cdkB1 Solyc09g015280.1
Solyc02g083970.1 Solyc08g079670.2 Solyc09g055570.2 Solyc12g098380.1 Solyc03g063800.1 Solyc03g121500.2 Solyc02g088620.2 Solyc07g053140.2 Solyc00g005460.1 Solyc05g005760.2 Solyc07g066270.2 Solyc08g080400.1 Solyc01g105170.2 Solyc03g117640.1 Solyc09g059310.2 Solyc10g049770.1 Solyc12g049300.1 Solyc10g081440.1 Solyc01g017230.1 Solyc02g086440.2 PAL3 Solyc09g015880.2 Solyc02g091030.2 Solyc03g005070.1 Solyc01g005370.2
Solyc12g027690.1 Solyc09g075980.2 Solyc06g007660.1 Solyc05g045870.1 Solyc02g038720.1 Solyc04g073950.1 Solyc07g053640.1 Solyc07g017920.1 Solyc12g007010.1 Solyc03g063790.1 Solyc12g008540.1 Solyc04g080960.2 Solyc05g018380.1 Solyc10g061990.1 Solyc01g014790.1 Solyc06g010180.1 Solyc12g036600.1 Solyc11g056350.1 Solyc04g080380.2 Solyc04g049040.1 Solyc01g081620.2 Solyc07g049600.2 Solyc00g020030.1 Solyc12g095790.1 Solyc02g086430.2
Solyc03g096880.2 Solyc10g049620.1 Solyc09g009230.1 Solyc02g067500.2 Solyc12g044230.1 Solyc02g086420.1 Solyc06g068650.2 Solyc04g082390.2 Solyc09g072680.1 Solyc01g017220.1 SPGB abz1
